MapMan bin: Protein biosynthesis > mRNA quality control > Exon Junction complex (EJC) > peripheral components > component RNPS1
Species: Aegilops tauschii
Database: MapMan bin assignment (PLAZA 5.0)
Identifier: 17.3.1.2.1
Parent bin: Protein biosynthesis > mRNA quality control > Exon Junction complex (EJC) > peripheral components

Genes assigned to this bin (2):
- AET3Gv21167700
- AET1Gv20038000
